Organism: Zea mays
Source: MapMan bin assignment (MapMan store resource 537)

Genes assigned to this bin (4):
- LOC100191532
- LOC100192461 (uncharacterized LOC100192461)
- LOC100286146 (uncharacterized LOC100286146)
- LOC100381786 (uncharacterized LOC100381786)

MapMan bin: Photosynthesis > photorespiration > serine hydroxymethyltransferase (SHM)
Identifier: 1.3.5
Parent bin: Photosynthesis > photorespiration
